L-histidine biosynthesis in Alicyclobacillus sacchari

Class: Amino-acid biosynthesis. Proteins placed by automatic annotation (unreviewed entries).

Sub-pathway: L-histidine from 5-phospho-alpha-D-ribose 1-diphosphate
Step 1 of 9: ATP phosphoribosyltransferase (EC 2.4.2.17). Genes: hisG (C7445_104150, A0A4R8LSG0)
  1-(5-phospho-beta-D-ribosyl)-ATP + diphosphate = 5-phospho-alpha-D-ribose 1-diphosphate + ATP [RHEA:18473]
Step 3 of 9: phosphoribosyl-AMP cyclohydrolase (EC 3.5.4.19); phosphoribosyl-ATP diphosphatase (EC 3.6.1.31). Genes: hisI (C7445_104144, A0A4V3HEN2)
  1-(5-phospho-beta-D-ribosyl)-5'-AMP + H2O = 1-(5-phospho-beta-D-ribosyl)-5-[(5-phospho-beta-D-ribosylamino)methylideneamino]imidazole-4-carboxamide [RHEA:20049]
  1-(5-phospho-beta-D-ribosyl)-ATP + H2O = 1-(5-phospho-beta-D-ribosyl)-5'-AMP + diphosphate + H(+) [RHEA:22828]
Step 4 of 9: 1-(5-phosphoribosyl)-5-[(5-phosphoribosylamino)methylideneamino]imidazole-4-carboxamide isomerase (EC 5.3.1.16). Genes: hisA (C7445_104146, A0A4R8LQ32)
  1-(5-phospho-beta-D-ribosyl)-5-[(5-phospho-beta-D-ribosylamino)methylideneamino]imidazole-4-carboxamide = 5-[(5-phospho-1-deoxy-D-ribulos-1-ylimino)methylamino]-1-(5-phospho-beta-D-ribosyl)imidazole-4-carboxamide [RHEA:15469]
Step 5 of 9: imidazole glycerol-phosphate synthase (EC 4.3.2.10). Genes: hisF (C7445_104145, A0A4R8LRB8)
  5-[(5-phospho-1-deoxy-D-ribulos-1-ylimino)methylamino]-1-(5-phospho-beta-D-ribosyl)imidazole-4-carboxamide + L-glutamine = D-erythro-1-(imidazol-4-yl)glycerol 3-phosphate + 5-amino-1-(5-phospho-beta-D-ribosyl)imidazole-4-carboxamide + L-glutamate + H(+) [RHEA:24793]
Step 5 of 9: imidazole glycerol-phosphate synthase (EC 4.3.2.10); glutaminase (EC 3.5.1.2). Genes: hisH (C7445_104147, A0A4R8LQ72)
  5-[(5-phospho-1-deoxy-D-ribulos-1-ylimino)methylamino]-1-(5-phospho-beta-D-ribosyl)imidazole-4-carboxamide + L-glutamine = D-erythro-1-(imidazol-4-yl)glycerol 3-phosphate + 5-amino-1-(5-phospho-beta-D-ribosyl)imidazole-4-carboxamide + L-glutamate + H(+) [RHEA:24793]
  L-glutamine + H2O = L-glutamate + NH4(+) [RHEA:15889]
Step 6 of 9: imidazoleglycerol-phosphate dehydratase (EC 4.2.1.19). Genes: hisB (C7445_104148, A0A4R8LSA3)
  D-erythro-1-(imidazol-4-yl)glycerol 3-phosphate = 3-(imidazol-4-yl)-2-oxopropyl phosphate + H2O [RHEA:11040]
Step 7 of 9: histidinol-phosphate transaminase (EC 2.6.1.9). Genes: hisC (C7445_10544, A0A4R8LNQ0)
  L-histidinol phosphate + 2-oxoglutarate = 3-(imidazol-4-yl)-2-oxopropyl phosphate + L-glutamate [RHEA:23744]
Step 9 of 9: histidinol dehydrogenase (EC 1.1.1.23). Genes: hisD (C7445_104149, A0A4R8LSS3)
  L-histidinol + 2 NAD(+) + H2O = L-histidine + 2 NADH + 3 H(+) [RHEA:20641]
